A KEGG organism pathway
Organism: Dermochelys coriacea (leatherback sea turtle) (Eukaryotes > Animals > Reptiles > Testudines)
Genes are placed on KEGG's reference pathway by orthology. The organism may not use every step.

Interactions and regulation (reference wiring, genes placed by orthology)
TNF activates TNFRSF1A and 119845199 [TNFRSF1B].
TNFRSF1A activates TRADD.
TRADD activates TRAF2/119842911 [TRAF2].
TRAF2/119842911 [TRAF2] indirectly activates MTOR, MAPK10/MAPK8/MAPK9 and CHUK/IKBKB/IKBKG.
MTOR inhibits IRS1/IRS2/IRS4.
CHUK/IKBKB/IKBKG phosphorylates NFKBIB/NFKBIA/NFKBIE.
CHUK/IKBKB/IKBKG inhibits IRS1/IRS2/IRS4 by phosphorylation.
MAPK10/MAPK8/MAPK9 inhibits IRS1/IRS2/IRS4 by phosphorylation.
119845199 [TNFRSF1B] activates TRAF2/119842911 [TRAF2].
NFKB1/RELA dissociates from NFKBIB/NFKBIA/NFKBIE.
NFKB1/RELA induces expression of SOCS3/119847228 [SOCS3].
SOCS3/119847228 [SOCS3] inhibits IRS1/IRS2/IRS4, LEPR and JAK2.
LEPR activates JAK2.
LEPR indirectly activates PPARA and STK11.
JAK2 activates STAT3 and PTPN11/119844931 [PTPN11] by phosphorylation.
STAT3 induces expression of SOCS3/119847228 [SOCS3], POMC and CPT1C/CPT1A/CPT1B.
STAT3 represses expression of PPARGC1A, AGRP and NPY.
CPT1C/CPT1A/CPT1B is linked to ACSL1 group (ACSL1, ACSL5, ACSL6, ACSL3, ACSL4, ACSBG2, ACSBG1) via Acyl-CoA.
ACSL1 group is linked to Fatty acid (relation type not given).
PPARA induces expression of CPT1C/CPT1A/CPT1B.
PPARA is linked to Long-chain fatty acid (relation type not given).
STK11 activates PRKAA1 group (PRKAA1, PRKAA2, PRKAB1, PRKAB2, PRKAG1, PRKAG2, PRKAG3) by phosphorylation.
PRKAA1 group indirectly activates SLC2A4/SLC2A1.
PRKAA1 group indirectly inhibits PCK1 and G6PC3 group (G6PC3, G6PC2, 119848915 [G6PC], 119849051 [G6PC]).
PRKAA1 group inhibits ACACB by phosphorylation.
ACACB is linked to CPT1C/CPT1A/CPT1B via Malonyl-CoA.
PRKCQ activates CHUK/IKBKB/IKBKG and MAPK10/MAPK8/MAPK9.
PRKCQ is linked to Diacylglycerol (relation type not given).
AKT2/AKT3/AKT1 is linked to N-Acylsphingosine (relation type not given).
CD36 is linked to Fatty acid (relation type not given).
LEP activates LEPR.
ADIPOQ activates ADIPOR1/ADIPOR2/119847000 [ADIPOR].
ADIPOR1/ADIPOR2/119847000 [ADIPOR] indirectly activates PPARA.
ADIPOR1/ADIPOR2/119847000 [ADIPOR] binds APPL1.
Calcium cation activates CAMKK2.
CAMKK2 activates PRKAA1 group by phosphorylation.
RXRA/RXRB/RXRG is linked to 9-cis-Retinoic acid (relation type not given).

Genes
119848915: glucose-6-phosphatase catalytic subunit 1-like [K01084; EC 3.1.3.9]
119849051: glucose-6-phosphatase catalytic subunit 1-like isoform X1 [K01084; EC 3.1.3.9]
G6PC3 (119849112): glucose-6-phosphatase 3 isoform X1 [K01084; EC 3.1.3.9]
G6PC2 (119863388): glucose-6-phosphatase 2 [K01084; EC 3.1.3.9]
PCK1 (119841991): phosphoenolpyruvate carboxykinase, cytosolic [GTP] [K01596; EC 4.1.1.32]
ACSL1 (119854708): long-chain-fatty-acid--CoA ligase 1 isoform X1 [K01897; EC 6.2.1.3]
ACSL5 (119859317): long-chain-fatty-acid--CoA ligase 5 [K01897; EC 6.2.1.3]
ACSL6 (119860384): long-chain-fatty-acid--CoA ligase 6 isoform X2 [K01897; EC 6.2.1.3]
ACSL3 (119861265): long-chain-fatty-acid--CoA ligase 3 isoform X1 [K01897; EC 6.2.1.3]
ACSL4 (119861864): long-chain-fatty-acid--CoA ligase 4 isoform X1 [K01897; EC 6.2.1.3]
ACACB (119843568): LOW QUALITY PROTEIN: acetyl-CoA carboxylase 2 [K01946; EC 6.4.1.2, 6.3.4.14, 2.1.3.15]
NFKB1 (119854760): LOW QUALITY PROTEIN: nuclear factor NF-kappa-B p105 subunit [K02580]
NFKBIB (119847094): NF-kappa-B inhibitor beta [K02581]
TNF (119842931): tumor necrosis factor [K03156]
TNFRSF1A (119849982): tumor necrosis factor receptor superfamily member 1A isoform X1 [K03158]
TRADD (119841019): tumor necrosis factor receptor type 1-associated DEATH domain protein [K03171]
119842911: TNF receptor-associated factor 2-like isoform X1 [K03173; EC 2.3.2.27]
TRAF2 (119844349): TNF receptor-associated factor 2 isoform X2 [K03173; EC 2.3.2.27]
MAPK10 (119854416): mitogen-activated protein kinase 10 isoform X6 [K04440; EC 2.7.11.24]
MAPK8 (119858546): mitogen-activated protein kinase 8 isoform X1 [K04440; EC 2.7.11.24]
MAPK9 (119859742): mitogen-activated protein kinase 9 isoform X2 [K04440; EC 2.7.11.24]
JAK2 (119855567): tyrosine-protein kinase JAK2 isoform X3 [K04447; EC 2.7.10.2]
AKT2 (119847363): RAC-beta serine/threonine-protein kinase [K04456; EC 2.7.11.1]
AKT3 (119853376): RAC-gamma serine/threonine-protein kinase isoform X1 [K04456; EC 2.7.11.1]
AKT1 (119856834): RAC-alpha serine/threonine-protein kinase isoform X1 [K04456; EC 2.7.11.1]
CHUK (119858630): inhibitor of nuclear factor kappa-B kinase subunit alpha [K04467; EC 2.7.11.10]
STAT3 (119848948): signal transducer and activator of transcription 3 isoform X2 [K04692]
SOCS3 (119842904): suppressor of cytokine signaling 3 [K04696]
119847228: suppressor of cytokine signaling 3-like [K04696]
NFKBIA (119858045): NF-kappa-B inhibitor alpha [K04734]
RELA (119858230): transcription factor p65 isoform X1 [K04735]
LEPR (119860723): leptin receptor isoform X1 [K05062]
119845199: tumor necrosis factor receptor superfamily member 1B [K05141]
POMC (119853165): pro-opiomelanocortin [K05228]
AGRP (119841219): agouti related protein [K05231]
NPY (119852246): pro-neuropeptide Y [K05232]
LEP (119844091): leptin [K05424]
NFKBIE (119853906): LOW QUALITY PROTEIN: NF-kappa-B inhibitor epsilon [K05872]
CD36 (119858632): CD36 antigen [K06259]
IRS2 (119849243): insulin receptor substrate 2 [K07187]
IRS4 (119861304): insulin receptor substrate 2 [K07187]
SLC2A4 (119849329): MFS transporter, SP family, solute carrier family 2 (facilitated glucose transporter), member 4 [K07191]
PRKAA1 (119855791): 5'-AMP-activated protein kinase catalytic subunit alpha-1 isoform X1 [K07198; EC 2.7.11.31]
PRKAA2 (119860739): 5'-AMP-activated protein kinase catalytic subunit alpha-2 [K07198; EC 2.7.11.31]
PRKAB1 (119843979): 5'-AMP-activated protein kinase, regulatory beta subunit [K07199]
PRKAB2 (119860646): 5'-AMP-activated protein kinase, regulatory beta subunit [K07199]
PRKAG1 (119845772): 5'-AMP-activated protein kinase, regulatory gamma subunit [K07200]
PRKAG2 (119850745): 5'-AMP-activated protein kinase, regulatory gamma subunit [K07200]
PRKAG3 (119863429): 5'-AMP-activated protein kinase, regulatory gamma subunit [K07200]
PPARGC1A (119855311): alpha peroxisome proliferator-activated receptor gamma coactivator 1-alpha [K07202]
MTOR (119845156): serine/threonine-protein kinase mTOR isoform X3 [K07203; EC 2.7.11.1]
IKBKB (119848740): inhibitor of nuclear factor kappa-B kinase subunit beta isoform X3 [K07209; EC 2.7.11.10]
IKBKG (119847100): NF-kappa-B essential modulator isoform X1 [K07210]
PTPN11 (119843570): tyrosine-protein phosphatase non-receptor type 11 [K07293; EC 3.1.3.48]
119844931: tyrosine-protein phosphatase non-receptor type 11-like isoform X1 [K07293; EC 3.1.3.48]
PPARA (119844899): LOW QUALITY PROTEIN: peroxisome proliferator-activated receptor alpha [K07294]
ADIPOQ (119861422): adiponectin [K07296]
ADIPOR1 (119846226): adiponectin receptor [K07297]
119847000: adiponectin receptor [K07297]
ADIPOR2 (119862191): adiponectin receptor [K07297]
STK11 (119848491): serine/threonine-protein kinase STK11 isoform X1 [K07298; EC 2.7.11.1]
SLC2A1 (119845177): MFS transporter, SP family, solute carrier family 2 (facilitated glucose transporter), member 1 [K07299]
CAMKK2 (119843718): calcium/calmodulin-dependent protein kinase kinase 2 isoform X1 [K07359; EC 2.7.11.17]
RXRA (119844314): retinoic acid receptor RXR-alpha isoform X1 [K08524]
RXRB (119842570): retinoic acid receptor RXR-beta isoform X1 [K08525]
RXRG (119860121): retinoic acid receptor RXR-gamma isoform X1 [K08526]
APPL1 (119858323): DCC-interacting protein 13 alpha [K08733]
CPT1C (119847335): carnitine O-palmitoyltransferase 1, brain isoform isoform X2 [K08765; EC 2.3.1.21]
CPT1A (119856865): carnitine O-palmitoyltransferase 1, liver isoform isoform X1 [K08765; EC 2.3.1.21]
ACSBG2 (119848261): long-chain-fatty-acid--CoA ligase ACSBG2 isoform X3 [K15013; EC 6.2.1.3]
ACSBG1 (119862927): long-chain-fatty-acid--CoA ligase ACSBG1 isoform X1 [K15013; EC 6.2.1.3]
IRS1 (119861884): insulin receptor substrate 1 [K16172]
PRKCQ (119849724): protein kinase C theta type isoform X1 [K18052; EC 2.7.11.13]
CPT1B (119849714): carnitine O-palmitoyltransferase 1, muscle isoform [K19523; EC 2.3.1.21]

Name of this pathway: Adipocytokine signaling pathway - Dermochelys coriacea (leatherback sea turtle)
KEGG pathway dcc04920
Class: Organismal Systems > Endocrine system

Increased adipocyte volume and number are positively correlated with leptin production, and negatively correlated with production of adiponectin. Leptin is an important regulator of energy intake and metabolic rate primarily by acting at hypothalamic nuclei. Leptin exerts its anorectic effects by modulating the levels of neuropeptides such as NPY, AGRP, and alpha-MSH. This leptin action is through the JAK kinase, STAT3 phosphorylation, and nuclear transcriptional effect. Adiponectin lowers plasma glucose and FFAs. These effects are partly accounted for by adiponectin-induced AMPK activation, which in turn stimulates skeletal muscle fatty acid oxidation and glucose uptake. Furthermore, activation of AMPK by adiponectin suppresses endogenous glucose production, concomitantly with inhibition of PEPCK and G6Pase expression. The proinflammatory cytokine TNFalpha has been implicated as a link between obesity and insulin resistance. TNFalpha interferes with early steps of insulin signaling. Several data have shown that TNFalpha inhibits IRS1 tyrosine phosphorylation by promoting its serine phosphorylation. Among the serine/threonine kinases activated by TNFalpha, JNK, mTOR and IKK have been shown to be involved in this phosphorylation.
